EMBL GEMs Mycobacterium shinjukuense CCUG 53584: Nitrogen metabolism
Organism: Mycobacterium shinjukuense CCUG 53584
9 reactions and 8 genes.
The model file names no subsystems; reactions are grouped by the subsystem or pathway that their identifiers have in BiGG, VMH, KEGG or MetaCyc, so a group may be only a fragment of its pathway.

1. Allantoinase (ALLTN), EC 3.5.2.5
   Allantoin + H2O -> Allantoate + H+  (cytosol)
   Genes: WP_083048783.1

2. Cyanate aminohydrolase (CYNTAH), EC 4.2.1.104
   Cyanate + 3 H+ + Bicarbonate -> 2 CO2 + Ammonium  (cytosol)
   Genes: WP_083047890.1

3. Carboxylic acid dissociation (H2CO3D)
   CO2 + H2O <-> Carbonic acid  (cytosol)
   Genes: WP_083047427.1 or WP_083050520.1

4. Nitrate reductase (Menaquinol-8) (periplasm) (NO3R2bpp), EC 1.7.99.4
   Menaquinol 8 [cytosol] + Nitrate [periplasm] -> Menaquinone 8 [cytosol] + H2O [periplasm] + Nitrite [periplasm]

5. Nitric oxide dioxygenase (NODOx), EC 1.14.12.17
   NADH + 2 Nitric oxide + 2 O2 -> H+ + NAD+ + 2 Nitrate  (cytosol)
   Genes: WP_083047355.1

6. Nitric oxide dioxygenase (NODOy), EC 1.14.12.17
   NADPH + 2 Nitric oxide + 2 O2 -> H+ + NADP+ + 2 Nitrate  (cytosol)
   Genes: WP_083047355.1

7. Nitrite reductase (NADH) (NTRIRx)
   4 H+ + 3 NADH + Nitrite -> H2O + 3 NAD+ + Ammonium hydroxide  (cytosol)
   Genes: WP_083045742.1 and WP_083045743.1 and WP_083046351.1

8. Nitrite reductase (NADPH) (NTRIRy), EC 1.7.1.4
   4 H+ + 3 NADPH + Nitrite -> H2O + 3 NADP+ + Ammonium hydroxide  (cytosol)
   Genes: WP_083045742.1 and WP_083045743.1 and WP_083046351.1

9. Ureidoglycolate hydrolase (UGLYCH), EC 3.5.3.19
   2 H+ + H2O + (-)-Ureidoglycolate -> CO2 + Glyoxylate + 2 Ammonium  (cytosol)

Genes: WP_083048783.1, WP_083047890.1, WP_083047427.1, WP_083050520.1, WP_083047355.1, WP_083045742.1, WP_083045743.1, WP_083046351.1